Heme synthesis in Microvirga massiliensis JC119
Subsystem of AGORA2 Microvirga massiliensis JC119, a genome-scale metabolic model of Microvirga massiliensis JC119, version 2.01. It holds 9 reactions and 11 genes.
Reactions are grouped by the subsystem they have in other AGORA2 strains.

reaction | equation | compartment | EC | gene rule | PMID
FCLTc: Ferrochelatase, Cytosol | Fe2+ + Protoporphyrin => 2 proton + Protoheme | cytoplasm | - | BN1233_RS05725 | -
HEMEOS: Heme O synthase | Farnesyl diphosphate + Water + Protoheme => Heme O + Diphosphate | cytoplasm | 2.5.1.- | BN1233_RS25835 | -
G1SAT: glutamate-1-semialdehyde aminotransferase | L-Glutamate 1-semialdehyde <=> 5-Amino-4-oxopentanoate | cytoplasm | 5.4.3.8 | BN1233_RS34200 or BN1233_RS28055 or BN1233_RS24125 | -
PPBNGS: Porphobilinogen Synthase | 2 5-Amino-4-oxopentanoate => 2 Water + proton + Porphobilinogen | cytoplasm | 4.2.1.24 | BN1233_RS19570 | -
HMBS: Hydroxymethylbilane Synthase | Water + 4 Porphobilinogen => Hydroxymethylbilane + 4 Ammonium | cytoplasm | 2.5.1.61, 4.3.1.8 | BN1233_RS00025 | -
UPP3S: Uroporphyrinogen-Iii Synthase | Hydroxymethylbilane => Water + Uroporphyrinogen III | cytoplasm | 4.2.1.75 | BN1233_RS36055 or BN1233_RS00020 | -
UPPDC1: Uroporphyrinogen Decarboxylase (Uroporphyrinogen Iii) | 4 proton + Uroporphyrinogen III => 4 Carbon dioxide + Coproporphyrinogen III | cytoplasm | 4.1.1.37 | BN1233_RS01315 | -
CPPPGO: Coproporphyrinogen Oxidase (O2 Required) | Coproporphyrinogen III + 2 proton + O2 => 2 Carbon dioxide + 2 Water + Protoporphyrinogen IX | cytoplasm | 1.3.3.3 | BN1233_RS25020 | -
UPPDC2b: uroporphyrinogen decarboxylase (uroporphyrinogen I) | UroporphyrinogenI + 4 proton => 4 Carbon dioxide + Coproporphyrinogen I | cytoplasm | 4.1.1.37 | BN1233_RS01315 | -

Genes: BN1233_RS25020, BN1233_RS05725, BN1233_RS34200, BN1233_RS28055, BN1233_RS24125, BN1233_RS25835, BN1233_RS00025, BN1233_RS19570, BN1233_RS36055, BN1233_RS00020, BN1233_RS01315